LPS lipid A biosynthesis in Sodalis praecaptivus

Class: Bacterial outer membrane biogenesis. Proteins placed by automatic annotation (unreviewed entries).

Member: UDP-N-acetylglucosamine diphosphorylase (EC 2.7.7.23); glucosamine-1-phosphate N-acetyltransferase (EC 2.3.1.157). Genes: glmU (Sant_0012, W0HMT5)
  N-acetyl-alpha-D-glucosamine 1-phosphate + UTP + H(+) = UDP-N-acetyl-alpha-D-glucosamine + diphosphate [RHEA:13509]
  alpha-D-glucosamine 1-phosphate + acetyl-CoA = N-acetyl-alpha-D-glucosamine 1-phosphate + CoA + H(+) [RHEA:13725]
